A KEGG organism pathway
Organism: Terriglobus saanensis (Prokaryotes > Bacteria > Acidobacteriota > Terriglobus)
Projected from a reference pathway through KEGG orthologs, so not all of it need apply to this organism.

## Genes
AciPR4_1938: DNA polymerase III, alpha subunit [K02337; EC 2.7.7.7]
AciPR4_1504: DNA polymerase III, subunits gamma and tau [K02343; EC 2.7.7.7]
AciPR4_1895: DNA polymerase III, delta prime subunit [K02341; EC 2.7.7.7]
AciPR4_0682: DNA polymerase III, delta subunit [K02340; EC 2.7.7.7]
AciPR4_3091: DNA polymerase III, beta subunit [K02338; EC 2.7.7.7]
AciPR4_4224: DNA polymerase III, beta subunit [K02338; EC 2.7.7.7]
AciPR4_4080: replicative DNA helicase [K02314; EC 5.6.2.3]
AciPR4_3799: DNA primase [K02316; EC 2.7.7.101]
AciPR4_0898: single-strand binding protein [K03111]
AciPR4_2391: single-strand binding protein [K03111]
AciPR4_2945: single-strand binding protein [K03111]
AciPR4_3763: single-strand binding protein [K03111]
AciPR4_0551: ribonuclease H [K03469; EC 3.1.26.4]
AciPR4_2153: Ribonuclease H [K03470; EC 3.1.26.4]
AciPR4_0264: DNA ligase, NAD-dependent [K01972; EC 6.5.1.2]

The pathway described above: DNA replication - Terriglobus saanensis
KEGG pathway tsa03030
Class: Genetic Information Processing > Replication and repair

A complex network of interacting proteins and enzymes is required for DNA replication. Generally, DNA replication follows a multistep enzymatic pathway. At the DNA replication fork, a DNA helicase (DnaB or MCM complex) precedes the DNA synthetic machinery and unwinds the duplex parental DNA in cooperation with the SSB or RPA. On the leading strand, replication occurs continuously in a 5 to 3 direction, whereas on the lagging strand, DNA replication occurs discontinuously by synthesis and joining of short Okazaki fragments. In prokaryotes, the leading strand replication apparatus consists of a DNA polymerase (pol III core), a sliding clamp (beta), and a clamp loader (gamma delta complex). The DNA primase (DnaG) is needed to form RNA primers. Normally, during replication of the lagging-strand DNA template, an RNA primer is removed either by an RNase H or by the 5 to 3 exonuclease activity of DNA pol I, and the DNA ligase joins the Okazaki fragments. In eukaryotes, three DNA polymerases (alpha, delta, and epsilon) have been identified. DNA primase forms a permanent complex with DNA polymerase alpha. PCNA and RFC function as a clamp and a clamp loader. FEN 1 and RNase H1 remove the RNA from the Okazaki fragments and DNA ligase I joins the DNA.
